Organism: Chryseobacterium piscicola. Proteins placed by automatic annotation (unreviewed entries).

Member: glucose-6-phosphate isomerase (EC 5.3.1.9). Genes: pgi (B0A70_05155, A0A1N7K4U1)
  alpha-D-glucose 6-phosphate = beta-D-fructose 6-phosphate [RHEA:11816]
Member: triose-phosphate isomerase (EC 5.3.1.1). Genes: tpiA (B0A70_09210, A0A1N7MT52)
  D-glyceraldehyde 3-phosphate = dihydroxyacetone phosphate [RHEA:18585]
Member: phosphoenolpyruvate carboxykinase (ATP) (EC 4.1.1.49). Genes: pckA (B0A70_04185, A0A1N7KFK4)
  oxaloacetate + ATP = phosphoenolpyruvate + ADP + CO2 [RHEA:18617]

Pathway: gluconeogenesis (carbohydrate biosynthesis) in Chryseobacterium piscicola.
